Organism: Pseudoatta argentina. Proteins placed by automatic annotation (unreviewed entries).

Other members. Genes: Pr_1 (G6Z78_0007428, A0A836JUQ2), Pr_0 (G6Z78_0000071, A0A836JY55)

Pathway: tetrahydrobiopterin biosynthesis (cofactor biosynthesis) in Pseudoatta argentina.
